Organism: Gossypium harknessii. Proteins placed by automatic annotation (unreviewed entries).

Sub-pathway: L-isoleucine from 2-oxobutanoate
Step 1 of 4: acetolactate synthase (EC 2.2.1.6). Genes: Gohar_008094 (A0A7J9GKR2), Gohar_026758 (A0A7J9HT23)
  2 pyruvate + H(+) = (2S)-2-acetolactate + CO2 [RHEA:25249]
Step 2 of 4: ketol-acid reductoisomerase (NADP(+)) (EC 1.1.1.86); ketol-acid reductoisomerase [NAD(P)(+)] (EC 1.1.1.383). Genes: Gohar_002958 (A0A7J9HMF7)
  (2R)-2,3-dihydroxy-3-methylbutanoate + NADP(+) = (2S)-2-acetolactate + NADPH + H(+) [RHEA:22068]
  (2R,3R)-2,3-dihydroxy-3-methylpentanoate + NADP(+) = (S)-2-ethyl-2-hydroxy-3-oxobutanoate + NADPH + H(+) [RHEA:13493]

Not placed at a step:
Other members. Genes: Gohar_014823 (A0A7J9FYD6), Gohar_008093 (A0A7J9GJT9), Gohar_011633 (A0A7J9GVA7), Gohar_000236 (A0A7J9I009), Gohar_028396 (A0A7J9IGK3)

Pathway: L-isoleucine biosynthesis (amino-acid biosynthesis) in Gossypium harknessii.
